# Corynebacterium pseudotuberculosis PA02

Carbohydrate-active enzymes of this genome, by CAZy family (locus or protein name [GenBank protein]).
Taxonomy ID: 1719
Lineage: cellular organisms; Bacteria; Bacillati; Actinomycetota; Actinomycetes; Mycobacteriales; Corynebacteriaceae; Corynebacterium
Glycoside Hydrolases (GH) in 18 proteins; GlycosylTransferases (GT) in 25 proteins; Carbohydrate Esterases (CE) in 5 proteins; Carbohydrate-Binding Modules (CBM) in 3 proteins

GH3 (1): CpPA02_1879 [ANK57282.1]
GH13 (2): CpPA02_0044 (MalL) [ANK55460.1]; CpPA02_0828 (GlgE) [ANK56239.1]
GH15 (1): CpPA02_1970 [ANK57372.1]
GH18 (1): CpPA02_1838 [ANK57241.1]
GH25 (1): CpPA02_0062 [ANK55478.1]
GH32 (1): CpPA02_0757 (ScrB) [ANK56168.1]
GH33 (1): CpPA02_0369 (NanH) [ANK55784.1]
GH76 (1): CpPA02_1807 [ANK57210.1]
GH77 (1): CpPA02_1494 (MalQ) [ANK56904.1]
GH183 (1): CpPA02_0178 [ANK55594.1]
GHnc (4): CpPA02_0570 (RpfA) [ANK55982.1]; CpPA02_0685 (LpqU) [ANK56096.1]; CpPA02_0653 (RpfB) [ANK56064.1]; CpPA02_0590 [ANK56001.1]
GT2 (4): CpPA02_1905 (GlfT) [ANK57308.1]; CpPA02_0482 (WbbL) [ANK55895.1]; CpPA02_0982 (Ppm1) [ANK56393.1]; CpPA02_0106 (Glft1) [ANK55522.1]
GT4 (6): CpPA02_0759 (GlgA) [ANK56170.1]; CpPA02_0285 (fragment) [ANK55701.1]; CpPA02_1375 (Pimb') [ANK56785.1]; CpPA02_1146 (PimA) [ANK56557.1]; CpPA02_0243 (MshA) [ANK55659.1]; CpPA02_1884 [ANK57287.1]
GT20 (1): CpPA02_1698 (OtsA) [ANK57103.1]
GT28 (1): CpPA02_1352 (MurG) [ANK56762.1]
GT35 (1): CpPA02_1306 [ANK56716.1]
GT39 (1): CpPA02_0647 [ANK56058.1]
GT51 (2): CpPA02_1977 (PbpC) [ANK57379.1]; CpPA02_0188 (PbpB) [ANK55604.1]
GT53 (1): CpPA02_0097 (EmbC) [ANK55513.1]
GT81 (1): CpPA02_0753 [ANK56164.1]
GT85 (1): CpPA02_0098 (AftA) [ANK55514.1]
GT87 (2): CpPA02_1763 [ANK57168.1]; CpPA02_1945 [ANK57347.1]
GT89 (1): CpPA02_1902 [ANK57305.1]
GT119 (2): CpPA02_1353 (FtsW) [ANK56763.1]; CpPA02_0033 (RodA) [ANK55449.1]
GTnc (1): CpPA02_1155 [ANK56566.1]
CE1 (2): CpPA02_1901 (CmtB) [ANK57304.1]; CpPA02_1899 (CmtC) [ANK57302.1]
CE9 (1): CpPA02_1999 (NagA) [ANK57401.1]
CE14 (2): CpPA02_0740 (MshB) [ANK56151.1]; CpPA02_0695 (McA) [ANK56106.1]
CBM48+GH13 (3): CpPA02_1326 (GlgX) [ANK56736.1]; CpPA02_0827 (GlgB) [ANK56238.1]; CpPA02_0676 (PulA) [ANK56087.1]